Pantothenate and CoA biosynthesis - Spiroplasma chrysopicola
KEGG pathway scr00770
Organism: Spiroplasma chrysopicola (Prokaryotes > Bacteria > Mycoplasmatota > Spiroplasma)
Genes are placed on KEGG's reference pathway by orthology. The organism may not use every step.
Class: Metabolism > Metabolism of cofactors and vitamins

[Coenzyme A biosynthesis, pantothenate => CoA (module M00120, complete in this genome)]
Step 1: Pantothenate => D-4'-Phosphopantothenate. ATP + Pantothenate <=> ADP + D-4'-Phosphopantothenate (R03018, EC 2.7.1.33). Catalysed by type III pantothenate kinase: SCHRY_v1c05910.
Step 2: D-4'-Phosphopantothenate => (R)-4'-Phosphopantothenoyl-L-cysteine. CTP + D-4'-Phosphopantothenate + L-Cysteine <=> CMP + Diphosphate + (R)-4'-Phosphopantothenoyl-L-cysteine (R04231, EC 6.3.2.5). Catalysed by phosphopantothenoylcysteine decarboxylase / phosphopantothenate---cysteine ligase: dfp (SCHRY_v1c05920).
Step 3: (R)-4'-Phosphopantothenoyl-L-cysteine => Pantetheine 4'-phosphate. (R)-4'-Phosphopantothenoyl-L-cysteine <=> Pantetheine 4'-phosphate + CO2 (R03269, EC 4.1.1.36). Catalysed by phosphopantothenoylcysteine decarboxylase / phosphopantothenate---cysteine ligase: dfp.
Step 4: Pantetheine 4'-phosphate <=> Dephospho-CoA. ATP + Pantetheine 4'-phosphate <=> Diphosphate + Dephospho-CoA (R03035, EC 2.7.7.3). Catalysed by pantetheine-phosphate adenylyltransferase: coaD (SCHRY_v1c01800).
Step 5: Dephospho-CoA => CoA. ATP + Dephospho-CoA <=> ADP + CoA (R00130, EC 2.7.1.24). Catalysed by dephospho-CoA kinase: coaE (SCHRY_v1c07360).

[Further reactions]
  CoA + Apo-[acyl-carrier protein] => Acyl-carrier protein + Adenosine 3',5'-bisphosphate. CoA + Apo-[acyl-carrier protein] <=> Adenosine 3',5'-bisphosphate + Acyl-carrier protein (R01625, EC 2.7.8.7). Catalysed by holo-[acyl-carrier protein] synthase: acpS (SCHRY_v1c06420).
  Pantetheine => Pantetheine 4'-phosphate. ATP + Pantetheine <=> ADP + Pantetheine 4'-phosphate (R02971, EC 2.7.1.33). Catalysed by type III pantothenate kinase: SCHRY_v1c05910.
  N-((R)-Pantothenoyl)-L-cysteine => (R)-4'-Phosphopantothenoyl-L-cysteine. ATP + N-((R)-Pantothenoyl)-L-cysteine <=> ADP + (R)-4'-Phosphopantothenoyl-L-cysteine (R04391, EC 2.7.1.33). Catalysed by type III pantothenate kinase: SCHRY_v1c05910.

[Modules complete in this genome]
  Coenzyme A biosynthesis, pantothenate => CoA (M00120)
